A KEGG organism pathway
Organism: Subtercola endophyticus (Prokaryotes > Bacteria > Actinomycetota > Subtercola)
Derived from the reference map by orthology, which does not show that the pathway is active here.

Reaction sequence 1
(1) L-Glutamate => 4-Aminobutanoate. L-Glutamate <=> 4-Aminobutanoate + CO2 (R00261, EC 4.1.1.15). Catalysed by glutamate decarboxylase: LQ955_18860.
(2) 4-Aminobutanoate <=> Succinate semialdehyde. 4-Aminobutanoate + 2-Oxoglutarate <=> Succinate semialdehyde + L-Glutamate (R01648, EC 2.6.1.19). Catalysed by 4-aminobutyrate aminotransferase / (S)-3-amino-2-methylpropionate transaminase / 5-aminovalerate transaminase: gabT (LQ955_04655), LQ955_18765.
(3) Succinate semialdehyde => Succinate. Succinate semialdehyde + NAD+ + H2O <=> Succinate + NADH + H+ (R00713, EC 1.2.1.16). Catalysed by succinate-semialdehyde dehydrogenase / glutarate-semialdehyde dehydrogenase: LQ955_14385, LQ955_16720, LQ955_17565, LQ955_17690, LQ955_17890. Alternatively: Succinate semialdehyde + NADP+ + H2O <=> Succinate + NADPH + H+ (R00714, EC 1.2.1.16, 1.2.1.79). Catalysed by succinate-semialdehyde dehydrogenase / glutarate-semialdehyde dehydrogenase: LQ955_14385, LQ955_16720, LQ955_17565, LQ955_17690, LQ955_17890.

Further reactions
- L-Glutamate <=> Ammonia + 2-Oxoglutarate. L-Glutamate + NADP+ + H2O <=> 2-Oxoglutarate + Ammonia + NADPH + H+ (R00248, EC 1.4.1.13). Catalysed by glutamate synthase (NADPH) large chain: gltB (LQ955_06075); glutamate synthase (NADPH) small chain: LQ955_06080.
- L-Glutamine + 2-Oxoglutarate => L-Glutamate. 2 L-Glutamate + NADP+ <=> L-Glutamine + 2-Oxoglutarate + NADPH + H+ (R00114, EC 1.4.1.13). Catalysed by glutamate synthase (NADPH) large chain: gltB; glutamate synthase (NADPH) small chain: LQ955_06080.
- L-Glutamate => L-Glutamine. ATP + L-Glutamate + Ammonia <=> ADP + Orthophosphate + L-Glutamine (R00253, EC 6.3.1.2). Catalysed by glutamine synthetase: LQ955_05435, glnA (LQ955_05465), LQ955_05470, LQ955_16930.
- L-Glutamine => Ammonia + L-Glutamate. L-Glutamine + H2O <=> L-Glutamate + Ammonia (R00256, EC 3.5.1.2, 6.3.5.5). Catalysed by glutaminase: glsA (LQ955_05775); carbamoyl-phosphate synthase large subunit: carB (LQ955_05965); carbamoyl-phosphate synthase small subunit: carA (LQ955_05960); phosphoribosylformylglycinamidine synthase subunit PurQ / glutaminase: purQ (LQ955_18250).
- L-Glutamine => Carbamoyl phosphate. 2 ATP + L-Glutamine + HCO3- + H2O <=> 2 ADP + Orthophosphate + L-Glutamate + Carbamoyl phosphate (R00575, EC 6.3.5.5). Catalysed by carbamoyl-phosphate synthase large subunit: carB; carbamoyl-phosphate synthase small subunit: carA.
- L-Glutamine => D-Glucosamine 6-phosphate. L-Glutamine + D-Fructose 6-phosphate <=> L-Glutamate + D-Glucosamine 6-phosphate (R00768, EC 2.6.1.16). Catalysed by glutamine---fructose-6-phosphate transaminase (isomerizing): glmS (LQ955_00735), glmS (LQ955_05705).
- L-Glutamine => 5-Phosphoribosylamine. 5-Phosphoribosylamine + Diphosphate + L-Glutamate <=> L-Glutamine + 5-Phospho-alpha-D-ribose 1-diphosphate + H2O (R01072, EC 2.4.2.14). Catalysed by amidophosphoribosyltransferase: purF (LQ955_18475).
- (S)-1-Pyrroline-5-carboxylate <=> L-Glutamate. (S)-1-Pyrroline-5-carboxylate + NAD+ + 2 H2O <=> L-Glutamate + NADH + H+ (R00707, EC 1.2.1.88). Catalysed by RHH-type transcriptional regulator, proline utilization regulon repressor / proline dehydrogenase / delta 1-pyrroline-5-carboxylate dehydrogenase: LQ955_14645.
- (S)-1-Pyrroline-5-carboxylate <=> L-Glutamate. (S)-1-Pyrroline-5-carboxylate + NADP+ + 2 H2O <=> L-Glutamate + NADPH + H+ (R00708, EC 1.2.1.88). Catalysed by RHH-type transcriptional regulator, proline utilization regulon repressor / proline dehydrogenase / delta 1-pyrroline-5-carboxylate dehydrogenase: LQ955_14645.
- Pyruvate => L-Alanine. L-Alanine + NAD+ + H2O <=> Pyruvate + Ammonia + NADH + H+ (R00396, EC 1.4.1.1). Catalysed by alanine dehydrogenase: ald (LQ955_14410).
- L-Aspartate <=> Oxaloacetate. L-Aspartate + 2-Oxoglutarate <=> Oxaloacetate + L-Glutamate (R00355, EC 2.6.1.1). Catalysed by aspartate aminotransferase: LQ955_13245.
- L-Aspartate => Oxaloacetate. L-Aspartate + H2O + Oxygen <=> Oxaloacetate + Ammonia + Hydrogen peroxide (R00357, EC 1.4.3.16). Catalysed by L-aspartate oxidase: nadB (LQ955_04220).
- L-Aspartate => Fumarate. L-Aspartate <=> Fumarate + Ammonia (R00490, EC 4.3.1.1). Catalysed by aspartate ammonia-lyase: LQ955_04970.
- L-Aspartate <=> L-Asparagine. ATP + L-Aspartate + L-Glutamine + H2O <=> AMP + Diphosphate + L-Asparagine + L-Glutamate (R00578, EC 6.3.5.4). Catalysed by asparagine synthase (glutamine-hydrolysing): LQ955_08740.
- L-Aspartate => N6-(1,2-Dicarboxyethyl)-AMP. GTP + IMP + L-Aspartate <=> GDP + Orthophosphate + N6-(1,2-Dicarboxyethyl)-AMP (R01135, EC 6.3.4.4). Catalysed by adenylosuccinate synthase: LQ955_18160.
- N6-(1,2-Dicarboxyethyl)-AMP => Fumarate. N6-(1,2-Dicarboxyethyl)-AMP <=> Fumarate + AMP (R01083, EC 4.3.2.2). Catalysed by adenylosuccinate lyase: purB (LQ955_15990).
- L-Aspartate => N-Carbamoyl-L-aspartate. Carbamoyl phosphate + L-Aspartate <=> Orthophosphate + N-Carbamoyl-L-aspartate (R01397, EC 2.1.3.2). Catalysed by aspartate carbamoyltransferase catalytic subunit: LQ955_05945.
- L-Aspartate => N-(L-Arginino)succinate. ATP + L-Citrulline + L-Aspartate <=> AMP + Diphosphate + N-(L-Arginino)succinate (R01954, EC 6.3.4.5). Catalysed by argininosuccinate synthase: argG (LQ955_08115).
- N-(L-Arginino)succinate => Fumarate. N-(L-Arginino)succinate <=> Fumarate + L-Arginine (R01086, EC 4.3.2.1). Catalysed by argininosuccinate lyase: argH (LQ955_08205).

This pathway is Alanine, aspartate and glutamate metabolism - Subtercola endophyticus.
KEGG pathway suba00250
Class: Metabolism > Amino acid metabolism

Modules complete in this genome
- GABA (gamma-Aminobutyrate) shunt (M00027)
